folate transformations I in Pylaiella littoralis
Subsystem of 16bestgem Pylaiella littoralis, a genome-scale metabolic model of Pylaiella littoralis. It holds 10 reactions and 21 genes.

reaction | equation | compartment | EC | gene rule | PMID
5-methyltetrahydrofolate:NAD+ oxidoreductase | a 5-methyltetrahydrofolate + NAD(P)+ <-> a 5,10-methylenetetrahydrofolate + NAD(P)H + H+ | cytosol | - | (P_littoralis_Contig1103_16_1 and P_littoralis_Contig370_28_1) or (P_littoralis_Contig16_59_2) or (P_littoralis_Contig370_28_1) or (P_littoralis_Contig197_97_3) | -
5,10-methylenetetrahydrofolate:NAD+ oxidoreductase | a 5,10-methylenetetrahydrofolate + NAD+ -> a 5,10-methenyltetrahydrofolate + NADH | cytosol | - | (P_littoralis_Contig390_22_2) or (P_littoralis_Contig304_7_2) | -
5,10-Methenyltetrahydrofolate 5-hydrolase(decyclizing) | a 5,10-methenyltetrahydrofolate + H2O <-> an N10-formyltetrahydrofolate + H+ | cytosol | - | (P_littoralis_Contig62_49_1) or (P_littoralis_Contig304_7_2) or (P_littoralis_Contig293_5_1) or (P_littoralis_Contig57_160_17) | -
10-Formyltetrahydrofolate amidohydrolase | an N10-formyltetrahydrofolate + H2O -> a tetrahydrofolate + formate + H+ | cytosol | - | P_littoralis_Contig71_33_1 | -
Formate:tetrahydrofolate ligase (ADP-forming) | a tetrahydrofolate + ATP + formate -> an N10-formyltetrahydrofolate + ADP + phosphate | cytosol | - | (P_littoralis_Contig304_7_2) or (P_littoralis_Contig62_49_1) or (P_littoralis_Contig57_160_17) or (P_littoralis_Contig293_5_1) | -
glycine synthase | glycine + a tetrahydrofolate + NAD+ <-> a 5,10-methylenetetrahydrofolate + ammonium + CO2 + NADH | cytosol | - | (P_littoralis_Contig237_48_1) or (P_littoralis_Contig237_51_1) or (P_littoralis_Contig258_58_1) or (P_littoralis_Contig365_4_1) | -
5,10-Methylenetetrahydrofolate:glycine hydroxymethyltransferase | L-serine + a tetrahydrofolate <-> glycine + a 5,10-methylenetetrahydrofolate + H2O | cytosol | - | (P_littoralis_Contig352_1_1) or (P_littoralis_Contig62_88_1) or (P_littoralis_Contig688_19_2) | -
5,10-methylenetetrahydrofolate:NADP+ oxidoreductase | a 5,10-methylenetetrahydrofolate + NADP+ <-> a 5,10-methenyltetrahydrofolate + NADPH | cytosol | - | (P_littoralis_Contig304_7_2) or (P_littoralis_Contig62_49_1) or (P_littoralis_Contig57_160_17) or (P_littoralis_Contig293_5_1) or (P_littoralis_Contig390_22_2) | -
5-Formyltetrahydrofolate cyclo-ligase (ADP-forming) | a (6S)-5-formyltetrahydrofolate + ATP -> a 5,10-methenyltetrahydrofolate + ADP + phosphate | cytosol | - | (P_littoralis_Contig2_454_1) or (P_littoralis_Contig4_219_1) | -
5-Methyltetrahydrofolate:L-homocysteine S-methyltransferase | a 5-methyltetrahydrofolate + L-homocysteine -> L-methionine + a tetrahydrofolate | cytosol | - | (P_littoralis_Contig69_12_1) or (P_littoralis_Contig146_82_2) | -

Genes: P_littoralis_Contig390_22_2, P_littoralis_Contig304_7_2, P_littoralis_Contig1103_16_1, P_littoralis_Contig370_28_1, P_littoralis_Contig16_59_2, P_littoralis_Contig197_97_3, P_littoralis_Contig2_454_1, P_littoralis_Contig4_219_1, P_littoralis_Contig62_49_1, P_littoralis_Contig57_160_17, P_littoralis_Contig293_5_1, P_littoralis_Contig71_33_1, P_littoralis_Contig237_48_1, P_littoralis_Contig237_51_1, P_littoralis_Contig258_58_1, P_littoralis_Contig365_4_1, P_littoralis_Contig352_1_1, P_littoralis_Contig62_88_1, P_littoralis_Contig688_19_2, P_littoralis_Contig69_12_1, P_littoralis_Contig146_82_2